C5-Branched dibasic acid metabolism - Pelagovum pacificum
KEGG pathway ppaf00660
Organism: Pelagovum pacificum (Prokaryotes > Bacteria > Alphaproteobacteria > Pelagovum)
Genes are placed on KEGG's reference pathway by orthology. The organism may not use every step.
Class: Metabolism > Carbohydrate metabolism

[Isoleucine biosynthesis, pyruvate => 2-oxobutanoate (module M00535, partly present)]
1) Pyruvate => (R)-2-Methylmalate. Reaction R07399. No gene is listed for this step.
2) (R)-2-Methylmalate <=> 2-Methylmaleate. (R)-2-Methylmalate <=> 2-Methylmaleate + H2O (R03896, EC 4.2.1.35). Catalysed by 3-isopropylmalate/(R)-2-methylmalate dehydratase large subunit: leuC (I8N54_18225); 3-isopropylmalate/(R)-2-methylmalate dehydratase small subunit: leuD (I8N54_18230).
3) 2-Methylmaleate <=> D-erythro-3-Methylmalate. 2-Methylmaleate + H2O <=> D-erythro-3-Methylmalate (R03898, EC 4.2.1.35). Catalysed by 3-isopropylmalate/(R)-2-methylmalate dehydratase large subunit: leuC; 3-isopropylmalate/(R)-2-methylmalate dehydratase small subunit: leuD.
4) D-erythro-3-Methylmalate <=> 2-Oxobutanoate. 2-Oxobutanoate + CO2 + NADH + H+ <=> D-erythro-3-Methylmalate + NAD+ (R00994, EC 1.1.1.85). Catalysed by 3-isopropylmalate dehydrogenase: leuB (I8N54_18255).

[Further reactions]
- Pyruvate => (S)-2-Acetolactate. (S)-2-Acetolactate + CO2 <=> 2 Pyruvate (R00226, EC 2.2.1.6). Catalysed by acetolactate synthase I/II/III large subunit: I8N54_00890, I8N54_07510; acetolactate synthase I/III small subunit: ilvN (I8N54_07495).
- Itaconate <=> Itaconyl-CoA. ATP + Itaconate + CoA <=> ADP + Orthophosphate + Itaconyl-CoA (R02404, EC 6.2.1.5). Catalysed by succinyl-CoA synthetase alpha subunit: sucD (I8N54_16940); succinyl-CoA synthetase beta subunit: sucC (I8N54_16925).
